Ethanolamine degradation in Paraburkholderia graminis C4D1M

Class: Amine and polyamine degradation. Proteins placed by automatic annotation (unreviewed entries).

Member: ethanolamine ammonia-lyase (EC 4.3.1.7). Genes: eutC (BgramDRAFT_4008, B1G3R4), eutB (BgramDRAFT_4009, B1G3R5)
  ethanolamine = acetaldehyde + NH4(+) [RHEA:15313]
